Organism: Methyloceanibacter caenitepidi. Proteins placed by automatic annotation (unreviewed entries).

Member: phosphatidylglycerol--prolipoprotein diacylglyceryl transferase (EC 2.5.1.145). Genes: lgt (GL4_2696, A0A0A8K5E5)
  L-cysteinyl-[prolipoprotein] + a 1,2-diacyl-sn-glycero-3-phospho-(1'-sn-glycerol) = an S-1,2-diacyl-sn-glyceryl-L-cysteinyl-[prolipoprotein] + sn-glycerol 1-phosphate + H(+) [RHEA:56712]

Pathway: lipoprotein biosynthesis (diacylglyceryl transfer) (protein modification) in Methyloceanibacter caenitepidi.
